# Phagosome - Agrilus planipennis (emerald ash borer)
KEGG pathway apln04145
Organism: Agrilus planipennis (emerald ash borer) (Eukaryotes > Animals > Insects > Coleoptera)
Genes are placed on KEGG's reference pathway by orthology. The organism may not use every step.
Class: Cellular Processes > Transport and catabolism

Interactions and regulation (reference wiring, genes placed by orthology):
  Rab5 binds 108737618 [PIK3C3].
  The complex of Dhc64C group (Dhc64C, btv, Dlic, 108733667 [DYNC1I]) + Rab7 binds the complex of 108743352 [TUBA] group (108743352 [TUBA], 108743415 [TUBA], 108735746 [TUBA], 108741411 [TUBA], 108741413 [TUBA], 108738648 [TUBA], 112904515 [TUBA], 108741644 [TUBA], 108741645 [TUBA], 108732285 [TUBA], 108732286 [TUBA], 108743416 [TUBA], 108743731 [TUBA], 108739629 [TUBA]) + 112904966 [TUBB] group (112904966 [TUBB], 112904972 [TUBB], 108738277 [TUBB], 108738295 [TUBB], 108738306 [TUBB], 108740907 [TUBB], 108742791 [TUBB]).
  108743352 [TUBA] group binds 112904966 [TUBB] group.

Genes:
  108744685: syntaxin-7 [K13813]
  108735253: actin-5C [K05692]
  108745166: actin, muscle [K05692]
  108744249: actin, muscle [K05692]
  108735757: syntaxin-18 [K08492]
  Sec22 (108732786): vesicle-trafficking protein SEC22b-B [K08517]
  Rab5 (108742540): ras-related protein Rab-5B [K07888]
  108737618: phosphatidylinositol 3-kinase catalytic subunit type 3 [K00914; EC 2.7.1.137]
  Hrs (108736167): hepatocyte growth factor-regulated tyrosine kinase substrate [K12182]
  Vha68-2 (108738043): V-type proton ATPase catalytic subunit A [K02145; EC 7.1.2.2]
  Vha55 (108744975): V-type proton ATPase subunit B [K02147]
  Vha44 (108734460): V-type proton ATPase subunit C [K02148]
  108734588: V-type proton ATPase subunit D [K02149]
  108734593: V-type proton ATPase subunit D 1-like [K02149]
  112903989: V-type proton ATPase subunit E-like [K02150]
  108733825: V-type proton ATPase subunit E [K02150]
  108735649: V-type proton ATPase subunit F [K02151]
  112904607: V-type proton ATPase subunit F-like [K02151]
  Vha13 (108737015): V-type proton ATPase subunit G [K02152]
  108742282: V-type proton ATPase subunit G-like [K02152]
  108739041: V-type proton ATPase subunit e 2 [K02153]
  Vha100-2 (108734714): V-type proton ATPase 116 kDa subunit a isoform X1 [K02154]
  Vha100-1 (108735991): V-type proton ATPase 116 kDa subunit a [K02154]
  112903967: V-type proton ATPase subunit d [K02146]
  108743493: V-type proton ATPase subunit d [K02146]
  VhaSFD (108736268): V-type proton ATPase subunit H isoform X1 [K02144]
  108743343: V-type proton ATPase 16 kDa proteolipid subunit [K02155]
  108738241: V-type proton ATPase 21 kDa proteolipid subunit-like [K03661]
  108738240: V-type proton ATPase 21 kDa proteolipid subunit [K03661]
  VhaAC45 (108741289): V-type proton ATPase subunit S1 [K03662]
  Rab7 (108744938): ras-related protein Rab-7a [K07897; EC 3.6.5.2]
  Dhc64C (108738144): dynein heavy chain, cytoplasmic [K10413]
  btv (108740388): cytoplasmic dynein 2 heavy chain 1 [K10414]
  108733667: cytoplasmic dynein 1 intermediate chain [K10415]
  Dlic (108732895): cytoplasmic dynein 1 light intermediate chain 2 [K10416]
  108743352: tubulin alpha-1 chain-like [K07374]
  108743415: tubulin alpha-1 chain-like isoform X1 [K07374]
  108735746: tubulin alpha chain-like [K07374]
  108741411: tubulin alpha-1 chain-like [K07374]
  108741413: tubulin alpha-1 chain-like isoform X1 [K07374]
  108738648: tubulin alpha-1C chain [K07374]
  112904515: tubulin alpha-8 chain-like [K07374]
  108741644: tubulin alpha-2 chain-like [K07374]
  108741645: tubulin alpha-1 chain-like [K07374]
  108732285: tubulin alpha-1 chain-like [K07374]
  108732286: tubulin alpha-8 chain-like [K07374]
  108743416: tubulin alpha-1 chain-like [K07374]
  108743731: tubulin alpha-1 chain-like [K07374]
  108739629: tubulin alpha-1 chain [K07374]
  112904966: tubulin beta chain [K07375]
  112904972: tubulin beta-3 chain [K07375]
  108738277: tubulin beta chain [K07375]
  108738295: tubulin beta-1 chain [K07375]
  108738306: tubulin beta-1 chain [K07375]
  108740907: tubulin beta chain-like isoform X1 [K07375]
  108742791: tubulin beta chain [K07375]
  108742610: lysosome-associated membrane glycoprotein 1 isoform X1 [K06528]
  108734220: 1-phosphatidylinositol 3-phosphate 5-kinase isoform X1 [K00921; EC 2.7.1.150]
  108734927: uncharacterized protein LOC108734927 [K10089]
  Nos (108740077): nitric oxide synthase, salivary gland [K13240; EC 1.14.13.39]
  108738557: cathepsin L-like isoform X1 [K01365; EC 3.4.22.15]
  108738559: cathepsin L [K01365; EC 3.4.22.15]
  Sec61alpha (108733605): protein transport protein Sec61 subunit alpha [K10956]
  Sec61beta (108738140): protein transport protein Sec61 subunit beta [K09481]
  108736665: protein transport protein Sec61 subunit gamma [K07342]
  108741167: calreticulin [K08057]
  108738454: calnexin [K08054]
  mys (108744361): integrin beta-PS isoform X1 [K05719]
  108741963: cartilage oligomeric matrix protein [K04659]
  108734552: scavenger receptor class B member 1 [K13885]
  108737091: ras-related protein Rac1 [K04392]
  Mtl (108737511): ras-related C3 botulinum toxin substrate 1 isoform X1 [K04392]
  108741923: rho-related protein racC-like [K04392]
  108742184: ras-like GTP-binding protein RhoL isoform X1 [K04392]
